Organism: Neisseria musculi. Proteins placed by automatic annotation (unreviewed entries).

Member: preQ1 synthase (EC 1.7.1.13). Genes: queF (H7A79_2776, A0A7H1MEP1)
  7-aminomethyl-7-carbaguanine + 2 NADP(+) = 7-cyano-7-carbaguanine + 2 NADPH + 3 H(+) [RHEA:13409]
Member: tRNA-guanosine(34) preQ1 transglycosylase (EC 2.4.2.29). Genes: tgt (H7A79_0159, A0A7H1M9A8)
  7-aminomethyl-7-carbaguanine + guanosine(34) in tRNA = 7-aminomethyl-7-carbaguanosine(34) in tRNA + guanine [RHEA:24104]
Member: S-adenosylmethionine:tRNA ribosyltransferase-isomerase (EC 2.4.99.17). Genes: queA (H7A79_1880, A0A7H1MAV0)
  7-aminomethyl-7-carbaguanosine(34) in tRNA + S-adenosyl-L-methionine = epoxyqueuosine(34) in tRNA + adenine + L-methionine + 2 H(+) [RHEA:32155]
Member: epoxyqueuosine reductase (EC 1.17.99.6). Genes: queH (H7A79_1566, A0A7H1MA56)
  epoxyqueuosine(34) in tRNA + AH2 = queuosine(34) in tRNA + A + H2O [RHEA:32159]

Pathway: tRNA-queuosine biosynthesis (trna modification) in Neisseria musculi.
